Organism: Cucumis sativus L.
Source: MapMan bin assignment (PLAZA 5.0)

Genes assigned to this bin (1):
- CsaV3_UNG210320

MapMan bin: Cellular respiration > oxidative phosphorylation > ATP synthase complex > peripheral MF1 subcomplex > subunit alpha
Identifier: 2.4.6.2.1
Parent bin: Cellular respiration > oxidative phosphorylation > ATP synthase complex > peripheral MF1 subcomplex
